UDP-N-acetyl-alpha-D-glucosamine biosynthesis in Lactobacillus rodentium

Class: Nucleotide-sugar biosynthesis. Proteins placed by automatic annotation (unreviewed entries).

Sub-pathway: UDP-N-acetyl-alpha-D-glucosamine from N-acetyl-alpha-D-glucosamine 1-phosphate
Step 1 of 1: UDP-N-acetylglucosamine diphosphorylase (EC 2.7.7.23); glucosamine-1-phosphate N-acetyltransferase (EC 2.3.1.157). Genes: glmU (LrDSM24759_13500, A0A2Z6T7S6)
  N-acetyl-alpha-D-glucosamine 1-phosphate + UTP + H(+) = UDP-N-acetyl-alpha-D-glucosamine + diphosphate [RHEA:13509]
  alpha-D-glucosamine 1-phosphate + acetyl-CoA = N-acetyl-alpha-D-glucosamine 1-phosphate + CoA + H(+) [RHEA:13725]
